Fe-Mo cofactor biosynthesis in Thermotoga maritima MSB8

Class: Cofactor biosynthesis. Proteins placed by automatic annotation (unreviewed entries).

Other members. Genes: TM_1301 (Q9X127), TM_1324 (Q9X147), TM_1325 (Q9X148)
